Mureine biosynthesis in Petrocella atlantisensis

Genome GCF_900538275.1 (Clostridia); 10 of 11 orthologous groups present.

- MurA, UDP-N-acetylglucosamine enolpyruvyl transferase (COG0766; EC 2.5.1.7): PATL70BA_RS10170 (WP_125137252.1, 429 aa)
  phosphoenolpyruvate + UDP-N-acetyl-alpha-D-glucosamine = UDP-N-acetyl-3-O-(1-carboxyvinyl)-alpha-D-glucosamine + phosphate
- MurB, UDP-N-acetylmuramate dehydrogenase (COG0812; 1.3.1.98): PATL70BA_RS07005 (WP_125136703.1, 303 aa)
  UDP-N-acetyl-alpha-D-muramate + NADP(+) = UDP-N-acetyl-3-O-(1-carboxyvinyl)-alpha-D-glucosamine + NADPH + H(+)
- MurC, UDP-N-acetylmuramate-alanine ligase (COG0773; EC 6.3.2.8): PATL70BA_RS07905 (WP_125136865.1, 461 aa)
  UDP-N-acetyl-alpha-D-muramate + L-alanine + ATP = UDP-N-acetyl-alpha-D-muramoyl-L-alanine + ADP + phosphate + H(+)
- MurD, UDP-N-acetylmuramoylalanine-D-glutamate ligase (COG0771; EC 6.3.2.9): PATL70BA_RS04600 (WP_125136283.1, 453 aa)
  UDP-N-acetyl-alpha-D-muramoyl-L-alanine + D-glutamate + ATP = UDP-N-acetyl-alpha-D-muramoyl-L-alanyl-D-glutamate + ADP + phosphate + H(+)
- MurE, UDP-N-acetylmuramyl tripeptide synthase (COG0769; EC 6.3.2.13): PATL70BA_RS02365 (WP_125135873.1, 484 aa)
  UDP-N-acetyl-alpha-D-muramoyl-L-alanyl-D-glutamate + meso-2,6-diaminopimelate + ATP = UDP-N-acetyl-alpha-D-muramoyl-L-alanyl-gamma-D-glutamyl-meso-2,6-diaminopimelate + ADP + phosphate + H(+)
- MurF, UDP-N-acetylmuramyl pentapeptide synthase (COG0770; EC 6.3.2.10): PATL70BA_RS02360 (WP_172596064.1, 466 aa)
  UDP-N-acetyl-alpha-D-muramoyl-L-alanyl-gamma-D-glutamyl-L-lysine + D-alanyl-D-alanine + ATP = UDP-N-acetyl-alpha-D-muramoyl-L-alanyl-gamma-D-glutamyl-L-lysyl-D-alanyl-D-alanine + ADP + phosphate + H(+)
- Rfe, UDP-N-acetylmuramyl pentapeptide phosphotransferase/UDP-N-acetylglucosamine-1-phosphate transferase (COG0472; EC 2.7.8.13): PATL70BA_RS02355 (WP_125135871.1, 322 aa), PATL70BA_RS09350 (WP_125137106.1, 356 aa)
  UDP-N-acetyl-alpha-D-muramoyl-L-alanyl-gamma-D-glutamyl-L-lysyl-D-alanyl-D-alanine + di-trans,octa-cis-undecaprenyl phosphate = Mur2Ac(oyl-L-Ala-gamma-D-Glu-L-Lys-D-Ala-D-Ala)-di-trans,octa-cis-undecaprenyl diphosphate + UMP
- MurG, UDP-N-acetylglucosamine:LPS N-acetylglucosamine transferase (COG0707; EC 2.4.1.227): PATL70BA_RS07740 (WP_125136834.1, 354 aa)
  Mur2Ac(oyl-L-Ala-gamma-D-Glu-L-Lys-D-Ala-D-Ala)-di-trans,octa-cis-undecaprenyl diphosphate + UDP-N-acetyl-alpha-D-glucosamine = beta-D-GlcNAc-(1->4)-Mur2Ac(oyl-L-Ala-gamma-D-Glu-L-Lys-D-Ala-D-Ala)-di-trans,octa-cis-undecaprenyl diphosphate + UDP + H(+)
- DdlA, D-alanine-D-alanine ligase (COG1181; EC 6.3.2.4): PATL70BA_RS14295 (WP_125138010.1, 351 aa), PATL70BA_RS14820 (WP_125138108.1, 303 aa)
  2 D-alanine + ATP = D-alanyl-D-alanine + ADP + phosphate + H(+)
- Alr, Alanine racemase (COG0787; EC 5.1.1.1): PATL70BA_RS15435 (WP_125138220.1, 386 aa)
  L-alanine = D-alanine
Not found in this genome: MurI (COG0796)
